One carbon pool by folate in unclassified Succinivibrionaceae (metagenomic species pangenome msp_1463)
Subsystem of Gut microbiome atlas model msp_1463, a genome-scale metabolic model of unclassified Succinivibrionaceae (metagenomic species pangenome msp_1463). It holds 7 reactions.
The model file names no subsystems; reactions are grouped by the subsystem or pathway that their identifiers have in BiGG, VMH, KEGG or MetaCyc, so a group may be only a fragment of its pathway.

1. 5,10-methylenetetrahydrofolate:NADP+ oxidoreductase (rxn00907), EC 1.5.1.5
   NADP + 5-10-Methylenetetrahydrofolate <=> NADPH + 5-10-Methenyltetrahydrofolate  (cytosol)

2. 5,10-Methenyltetrahydrofolate 5-hydrolase(decyclizing) (rxn01211), EC 3.5.4.9, 6.3.4.3
   H2O + 5-10-Methenyltetrahydrofolate <=> H+ + 10-Formyltetrahydrofolate  (cytosol)

3. 10-Formyltetrahydrofolate:L-methionyl-tRNA N-formyltransferase (rxn06538), EC 2.1.2.9
   10-Formyltetrahydrofolate + L-Methionyl-tRNA => H+ + Tetrahydrofolate + N-Formylmethionyl-tRNA  (cytosol)

4. 5,6,7,8-Tetrahydrofolate:NAD+ oxidoreductase (rxn14120), EC 1.5.1.3
   2 NAD + Tetrahydrofolate <=> 2 NADH + 2 H+ + Folate  (cytosol)

5. rxn03005, EC 2.1.2.2
   H2O + 5-10-Methenyltetrahydrofolate + GAR => 2 H+ + Tetrahydrofolate + N-Formyl-GAR  (cytosol)

6. 5-Formyltetrahydrofolate cyclo-ligase (ADP-forming) (rxn01653), EC 6.3.3.2
   ATP + 5-Formyltetrahydrofolate => ADP + Phosphate + 5-10-Methenyltetrahydrofolate  (cytosol)

7. 5-methyltetrahydrofolate:NAD+ oxidoreductase (rxn04954), EC 1.5.1.20
   NADH + H+ + 5-10-Methylenetetrahydrofolate => NAD + 5-Methyltetrahydrofolate  (cytosol)